A KEGG organism pathway
Organism: Salinispora arenicola (Prokaryotes > Bacteria > Actinomycetota > Salinispora)
Derived from the reference map by orthology, which does not show that the pathway is active here.

## Interactions and regulation (reference wiring, genes placed by orthology)
- Orthophosphate is linked to the complex of Sare_0333 [pstB] + Sare_0332 [pstA] + Sare_0331 [pstC] + Sare_0330 [pstS] (relation type not given).
- Teichoic acid is linked to the complex of Sare_1680 [tagH] + Sare_1681 [tagG] (relation type not given).
- Lipo-oligosaccharide is linked to the complex of Sare_3800 [nodI] + Sare_3798 [nodJ]/Sare_3799 [nodJ] (relation type not given).
- Oleandomycin is linked to the complex of Sare_4550 [oleC4] + Sare_4551 [oleC5] (relation type not given).
- Fe3+ is linked to the complex of Sare_1429 [afuC] + Sare_1430 [afuB] + Sare_1431 [afuA] (relation type not given).
- Molybdate is linked to the complex of Sare_2734 [modC] + Sare_2733 [modB] + Sare_2732 [modA] (relation type not given).
- L-Glutamate is linked to the complex of Sare_1395 [gluA] + Sare_1392 [gluD] + Sare_1393 [gluC] + Sare_1394 [gluB] (relation type not given).
- 2-Aminoethylphosphonate is linked to the complex of Sare_2628 [phnV] + Sare_2630 [phnT] + Sare_2631 [phnS] + Sare_2629 [phnU] (relation type not given).
- Maltose/Maltodextrin is linked to Sare_4657 [msmX]/Sare_2551 [msmX] (relation type not given).
- Betaine/Choline/L-Proline is linked to the complex of Sare_1626 [proV]/Sare_3486 [proV] + Sare_3487 [proW]/Sare_1627 [proW] + Sare_3224 [proX] group (Sare_3224 [proX], Sare_1628 [proX], Sare_3644 [proX], Sare_3488 [proX]) (relation type not given).
- Betaine/Choline/L-Proline is linked to the complex of Sare_1622 [opuA]/Sare_4726 [opuA] + Sare_1621 [opuBD] group (Sare_1621 [opuBD], Sare_1623 [opuBD], Sare_4724 [opuBD], Sare_4725 [opuBD]) + Sare_1620 [opuC]/Sare_4723 [opuC] (relation type not given).
- Galactose oligosaccharide/Cyclomaltodextrin/Maltodextrin is linked to the complex of Sare_4657 [msmX]/Sare_2551 [msmX] + Sare_0749 [ganQ] + Sare_0748 [ganP] + Sare_0747 [cycB] (relation type not given).
- L-Valine/L-Leucine/L-Isoleucine is linked to the complex of Sare_3373 [livF]/Sare_1792 [livF] + Sare_3374 [livG]/Sare_1791 [livG]/Sare_0705 [livG] + Sare_0704 [livM]/Sare_1795 [livM]/Sare_3375 [livM] + Sare_3376 [livH]/Sare_1794 [livH]/Sare_0703 [livH] + Sare_3377 [livK] group (Sare_3377 [livK], Sare_1793 [livK], Sare_2954 [livK], Sare_4267 [livK], Sare_0701 [livK], Sare_0178 [livK], Sare_5038 [livK], Sare_0174 [livK]) (relation type not given).
- Melibiose/Raffinose/Isomaltotriose is linked to Sare_4657 [msmX]/Sare_2551 [msmX] (relation type not given).
- Mannitol/D-Sorbitol is linked to Sare_4657 [msmX]/Sare_2551 [msmX] (relation type not given).
- Sucrose/Maltose/alpha,alpha-Trehalose is linked to the complex of Sare_3967 [aglE] + Sare_4657 [msmX]/Sare_2551 [msmX] + Sare_3969 [aglG] + Sare_3968 [aglF] (relation type not given).
- Oligopeptide is linked to the complex of Sare_4209 [oppF]/Sare_4180 [oppF] + Sare_4210 [oppD]/Sare_4179 [oppD] + Sare_4178 [oppC]/Sare_4211 [oppC] + Sare_4177 [oppB]/Sare_4212 [oppB] + Sare_4176 [oppA]/Sare_4213 [oppA]/Sare_4381 [oppA] (relation type not given).
- N-Acetyl-D-glucosamine is linked to the complex of Sare_3205 [ngcG] + Sare_3206 [ngcF] + Sare_3207 [ngcE] (relation type not given).
- Cellobiose is linked to the complex of Sare_4657 [msmX]/Sare_2551 [msmX] + Sare_0391 [cebG]/Sare_1508 [cebG] + Sare_1507 [cebF]/Sare_0392 [cebF] + Sare_0393 [cebE]/Sare_1506 [cebE] (relation type not given).
- Chitobiose is linked to the complex of Sare_1082 [chiG] + Sare_1081 [chiF] + Sare_1080 [chiE] (relation type not given).
- alpha-1,5-L-Arabinobiose/alpha-1,5-L-Arabinotriose/alpha-1,5-L-Arabinotetraose is linked to Sare_4657 [msmX]/Sare_2551 [msmX] (relation type not given).
- Chitobiose is linked to Sare_4657 [msmX]/Sare_2551 [msmX] (relation type not given).
- Coelichelin/Fe-enterobactin is linked to the complex of Sare_2741 [desE] + Sare_2742 [fepD] + Sare_2744 [fepC] + Sare_2743 [fepG] (relation type not given).
- D-Glucose/D-Mannose is linked to the complex of Sare_4657 [msmX]/Sare_2551 [msmX] + Sare_3492 [gtsC] + Sare_3493 [gtsB] + Sare_3494 [gtsA] (relation type not given).
- Adenosine/Inosine/Uridine is linked to the complex of Sare_0751 [bmpA] + Sare_0754 [nupC] + Sare_0752 [nupA] + Sare_0753 [nupB] (relation type not given).
- Zinc cation is linked to the complex of Sare_3815 [znuC] + Sare_3816 [znuB] + Sare_3814 [znuA] (relation type not given).
- D-Xylose is linked to the complex of Sare_4237 [xylG] + Sare_4238 [xylH] + Sare_4236 [xylF] (relation type not given).
- Cobalt ion is linked to the complex of Sare_1008 [cbiQ]/Sare_2791 [cbiQ] + Sare_1006 [cbiM]/Sare_2793 [cbiM] + Sare_1009 [cbiO]/Sare_2790 [cbiO] + Sare_2792 [cbiN]/Sare_1007 [cbiN] (relation type not given).
- Nickel is linked to the complex of Sare_1008 [cbiQ]/Sare_2791 [cbiQ] + Sare_1006 [cbiM]/Sare_2793 [cbiM] + Sare_1009 [cbiO]/Sare_2790 [cbiO] (relation type not given).
- Biotin is linked to Sare_4638 [bioY] (relation type not given).
- Biotin is linked to the complex of Sare_3823 [ecfT]/Sare_4597 [ecfT] + Sare_4638 [bioY] (relation type not given).

## Genes
- Sare_2732: molybdenum ABC transporter, periplasmic molybdate-binding protein [K02020]
- Sare_2733: molybdate ABC transporter, inner membrane subunit [K02018]
- Sare_2734: ABC transporter related [K02017; EC 7.3.2.5]
- Sare_1431: extracellular solute-binding protein family 1 [K02012]
- Sare_1430: binding-protein-dependent transport systems inner membrane component [K02011]
- Sare_1429: ABC transporter related [K02010; EC 7.2.2.7]
- Sare_2631: extracellular solute-binding protein family 1 [K11081]
- Sare_2628: binding-protein-dependent transport systems inner membrane component [K11082]
- Sare_2629: binding-protein-dependent transport systems inner membrane component [K11083]
- Sare_2630: ABC transporter related [K11084]
- Sare_3224: Substrate-binding region of ABC-type glycine betaine transport system [K02002]
- Sare_1628: Substrate-binding region of ABC-type glycine betaine transport system [K02002]
- Sare_3644: Substrate-binding region of ABC-type glycine betaine transport system [K02002]
- Sare_3488: Substrate-binding region of ABC-type glycine betaine transport system [K02002]
- Sare_3487: binding-protein-dependent transport systems inner membrane component [K02001]
- Sare_1627: binding-protein-dependent transport systems inner membrane component [K02001]
- Sare_1626: glycine betaine/L-proline ABC transporter, ATPase subunit [K02000; EC 7.6.2.9]
- Sare_3486: glycine betaine/L-proline ABC transporter, ATPase subunit [K02000; EC 7.6.2.9]
- Sare_1620: Substrate-binding region of ABC-type glycine betaine transport system [K05845]
- Sare_4723: Substrate-binding region of ABC-type glycine betaine transport system [K05845]
- Sare_1621: binding-protein-dependent transport systems inner membrane component [K05846]
- Sare_1623: binding-protein-dependent transport systems inner membrane component [K05846]
- Sare_4724: binding-protein-dependent transport systems inner membrane component [K05846]
- Sare_4725: binding-protein-dependent transport systems inner membrane component [K05846]
- Sare_1622: glycine betaine/L-proline ABC transporter, ATPase subunit [K05847; EC 7.6.2.9]
- Sare_4726: glycine betaine/L-proline ABC transporter, ATPase subunit [K05847; EC 7.6.2.9]
- Sare_4657: ABC transporter related [K10112; EC 7.5.2.-]
- Sare_2551: ABC transporter related [K10112; EC 7.5.2.-]
- Sare_0747: extracellular solute-binding protein family 1 [K15770]
- Sare_0748: binding-protein-dependent transport systems inner membrane component [K15771]
- Sare_0749: binding-protein-dependent transport systems inner membrane component [K15772]
- Sare_3967: extracellular solute-binding protein family 1 [K10232]
- Sare_3968: binding-protein-dependent transport systems inner membrane component [K10233]
- Sare_3969: binding-protein-dependent transport systems inner membrane component [K10234]
- Sare_3207: extracellular solute-binding protein family 1 [K10200]
- Sare_3206: binding-protein-dependent transport systems inner membrane component [K10201]
- Sare_3205: binding-protein-dependent transport systems inner membrane component [K10202]
- Sare_0393: extracellular solute-binding protein family 1 [K10240]
- Sare_1506: extracellular solute-binding protein family 1 [K10240]
- Sare_1507: binding-protein-dependent transport systems inner membrane component [K10241]
- Sare_0392: binding-protein-dependent transport systems inner membrane component [K10241]
- Sare_0391: binding-protein-dependent transport systems inner membrane component [K10242]
- Sare_1508: binding-protein-dependent transport systems inner membrane component [K10242]
- Sare_1080: extracellular solute-binding protein family 1 [K17244]
- Sare_1081: binding-protein-dependent transport systems inner membrane component [K17245]
- Sare_1082: binding-protein-dependent transport systems inner membrane component [K17246]
- Sare_0751: basic membrane lipoprotein [K07335]
- Sare_0753: inner-membrane translocator [K23535]
- Sare_0754: inner-membrane translocator [K23536]
- Sare_0752: ABC transporter related [K23537]
- Sare_3494: extracellular solute-binding protein family 1 [K17315]
- Sare_3493: binding-protein-dependent transport systems inner membrane component [K17316]
- Sare_3492: binding-protein-dependent transport systems inner membrane component [K17317]
- Sare_4236: conserved hypothetical protein [K10543]
- Sare_4238: Monosaccharide-transporting ATPase [K10544]
- Sare_4237: ABC transporter related [K10545; EC 7.5.2.10]
- Sare_0330: phosphate binding protein [K02040]
- Sare_0331: phosphate ABC transporter, inner membrane subunit PstC [K02037]
- Sare_0332: phosphate ABC transporter, inner membrane subunit PstA [K02038]
- Sare_0333: phosphate ABC transporter, ATPase subunit [K02036; EC 7.3.2.1]
- Sare_1394: extracellular solute-binding protein family 3 [K10005]
- Sare_1393: polar amino acid ABC transporter, inner membrane subunit [K10006]
- Sare_1392: polar amino acid ABC transporter, inner membrane subunit [K10007]
- Sare_1395: ABC transporter related [K10008; EC 7.4.2.1]
- Sare_3377: Extracellular ligand-binding receptor [K01999]
- Sare_1793: conserved hypothetical protein [K01999]
- Sare_2954: ABC-type branched-chain amino acid transport systems periplasmic component-like protein [K01999]
- Sare_4267: Extracellular ligand-binding receptor [K01999]
- Sare_0701: extracellular ligand-binding receptor [K01999]
- Sare_0178: Extracellular ligand-binding receptor [K01999]
- Sare_5038: extracellular ligand-binding receptor [K01999]
- Sare_0174: ABC-type branched-chain amino acid transport systems periplasmic component-like protein [K01999]
- Sare_3376: inner-membrane translocator [K01997]
- Sare_1794: inner-membrane translocator [K01997]
- Sare_0703: inner-membrane translocator [K01997]
- Sare_0704: inner-membrane translocator [K01998]
- Sare_1795: inner-membrane translocator [K01998]
- Sare_3375: inner-membrane translocator [K01998]
- Sare_3374: ABC transporter related [K01995]
- Sare_1791: ABC transporter related [K01995]
- Sare_0705: ABC transporter related [K01995]
- Sare_3373: ABC transporter related [K01996]
- Sare_1792: ABC transporter related [K01996]
- Sare_4176: 4-phytase [K15580]
- Sare_4213: extracellular solute-binding protein family 5 [K15580]
- Sare_4381: extracellular solute-binding protein family 5 [K15580]
- Sare_4177: binding-protein-dependent transport systems inner membrane component [K15581]
- Sare_4212: binding-protein-dependent transport systems inner membrane component [K15581]
- Sare_4178: binding-protein-dependent transport systems inner membrane component [K15582]
- Sare_4211: binding-protein-dependent transport systems inner membrane component [K15582]
- Sare_4210: oligopeptide/dipeptide ABC transporter, ATPase subunit [K15583]
- Sare_4179: oligopeptide/dipeptide ABC transporter, ATPase subunit [K15583]
- Sare_4209: oligopeptide/dipeptide ABC transporter, ATPase subunit [K10823]
- Sare_4180: oligopeptide/dipeptide ABC transporter, ATPase subunit [K10823]
- Sare_2741: periplasmic binding protein [K25287]
- Sare_2742: transport system permease protein [K23186]
- Sare_2743: transport system permease protein [K23187]
- Sare_2744: ABC transporter related [K23188; EC 7.2.2.17, 7.2.2.-]
- Sare_3814: periplasmic solute binding protein [K09815]
- Sare_3816: ABC-3 protein [K09816]
- Sare_3815: ABC transporter related [K09817; EC 7.2.2.20]
- Sare_2792: cobalt transport protein [K02009]
- Sare_1007: conserved hypothetical protein [K02009]
- Sare_1006: cobalamin (vitamin B12) biosynthesis CbiM protein [K02007]
- Sare_2793: cobalamin biosynthesis protein CbiM [K02007]
- Sare_1008: cobalt ABC transporter, inner membrane subunit CbiQ [K02008]
- Sare_2791: cobalt ABC transporter, inner membrane subunit CbiQ [K02008]
- Sare_1009: cobalt ABC transporter, ATPase subunit [K02006]
- Sare_2790: cobalt ABC transporter, ATPase subunit [K02006]
- Sare_4638: BioY protein [K03523]
- Sare_3823: cobalt transport protein [K16785]
- Sare_4597: cobalt transport protein [K16785]
- Sare_1681: ABC-2 type transporter [K09692]
- Sare_1680: ABC transporter related [K09693; EC 7.5.2.4]
- Sare_3798: ABC-2 type transporter [K09694]
- Sare_3799: ABC-2 type transporter [K09694]
- Sare_3800: ABC transporter related [K09695]
- Sare_4551: ABC-2 type transporter [K18233]
- Sare_4550: daunorubicin resistance ABC transporter ATPase subunit [K18232]
- Sare_0919: protein of unknown function DUF214 [K09811]
- Sare_0918: cell division ATP-binding protein FtsE [K09812]
- Sare_0786: ABC transporter related [K18887]
- Sare_0785: ABC transporter transmembrane region [K18888]
- Sare_0766: ABC transporter CydDC cysteine exporter (CydDC-E) family permease/ATP-binding protein CydC [K16012]
- Sare_0767: ABC transporter CydDC cysteine exporter (CydDC-E) family permease/ATP-binding protein CydD [K16013]

Name of this pathway: ABC transporters - Salinispora arenicola
KEGG pathway saq02010
Class: Environmental Information Processing > Membrane transport
